Organism: Psittacicella hinzii. Proteins placed by automatic annotation (unreviewed entries).

Member: enoyl-[acyl-carrier-protein] reductase (NADH) (EC 1.3.1.9). Genes: CKF54_07620 (A0A3A1Y0I7), CKF58_06725 (A0A3A1YAQ0)
  a 2,3-saturated acyl-[ACP] + NAD(+) = a (2E)-enoyl-[ACP] + NADH + H(+) [RHEA:10240]
Member: beta-ketoacyl-[acyl-carrier-protein] synthase III (EC 2.3.1.180). Genes: fabH (CKF54_02915, A0A3A1Y582), fabH (CKF58_07060, A0A3A1Y9W6)
  malonyl-[ACP] + acetyl-CoA + H(+) = 3-oxobutanoyl-[ACP] + CO2 + CoA [RHEA:12080]
Member: 3-hydroxyacyl-[acyl-carrier-protein] dehydratase (EC 4.2.1.59). Genes: CKF54_04190 (A0A3A1Y3A0), CKF58_07870 (A0A3A1YAJ1)
  a (3R)-hydroxyacyl-[ACP] = a (2E)-enoyl-[ACP] + H2O [RHEA:13097]
Member: 3-oxoacyl-[acyl-carrier-protein] reductase (EC 1.1.1.100). Genes: fabG (CKF54_03430, A0A3A1Y4E4), fabG (CKF58_06760, A0A3A1YDT8)
  a (3R)-hydroxyacyl-[ACP] + NADP(+) = a 3-oxoacyl-[ACP] + NADPH + H(+) [RHEA:17397]
Member: beta-ketoacyl-[acyl-carrier-protein] synthase I (EC 2.3.1.41). Genes: CKF54_02230 (A0A3A1Y823), CKF58_07805 (A0A3A1YBZ9)
  a fatty acyl-[ACP] + malonyl-[ACP] + H(+) = a 3-oxoacyl-[ACP] + holo-[ACP] + CO2 [RHEA:22836]
  (3Z)-decenoyl-[ACP] + malonyl-[ACP] + H(+) = 3-oxo-(5Z)-dodecenoyl-[ACP] + holo-[ACP] + CO2 [RHEA:54940]
Member: beta-ketoacyl-[acyl-carrier-protein] synthase I (EC 2.3.1.41); beta-ketoacyl-[acyl-carrier-protein] synthase II (EC 2.3.1.179). Genes: fabF (CKF54_03440, A0A3A1Y671)
  a fatty acyl-[ACP] + malonyl-[ACP] + H(+) = a 3-oxoacyl-[ACP] + holo-[ACP] + CO2 [RHEA:22836]
  (9Z)-hexadecenoyl-[ACP] + malonyl-[ACP] + H(+) = 3-oxo-(11Z)-octadecenoyl-[ACP] + holo-[ACP] + CO2 [RHEA:55040]
Other members. Genes: CKF54_07035 (A0A3A1Y248), CKF54_07990 (A0A3A1Y4H2), acpP (CKF54_03435, A0A3A1YAC9), accB (CKF54_01685, A0A3A1YAF6), acpP (CKF58_06755, A0A3A1YDN8), fabF (CKF58_06750, A0A3A1YDZ2), accB (CKF58_04710, A0A3A1YJJ4), CKF58_01790 (A0A3A1YTH5)

Pathway: fatty acid biosynthesis (lipid metabolism) in Psittacicella hinzii.
